One subsystem of 1816693.3 (emmamglass/ProbioticsAndWomensHealth), a genome-scale metabolic model of Bacillus massiliglaciei: 12 reactions and 30 genes.
The model file names no subsystems; reactions are grouped by the subsystem or pathway that their identifiers have in BiGG, VMH, KEGG or MetaCyc, so a group may be only a fragment of its pathway.
Gene identifiers with a prefix, such as baci:B1NLA3E_13330, appear to be sequence matches in KEGG and can belong to other species.

reaction | equation | compartment | EC | gene rule | PMID
2-Aminoadipic Aminotransferase | L-2-Aminoadipate + 2-Oxoglutarate <=> 2-Oxoadipate + L-Glutamate | cytosol | 2.6.1.39 | baci:B1NLA3E_13330 or dor:Desor_4581 or mas:Mahau_2250 or abao:BEQ56_09255 or sti:Sthe_2225 or bpro:PMF13cell1_04093 or bsy:I653_04775 or tfr:BR63_13070 | -
N-Succinyl-L-2,6-Diaminoheptanedioate:2-Oxoglutarate Amino-Transferase | 2-Oxoglutarate + N-Succinyl-L-2,6-diaminopimelate <=> N-Succinyl-L-2-amino-6-oxopimelate + L-Glutamate | cytosol | 2.6.1.17 | bsj:UP17_05875 | -
Acetyl-L,L-diaminopimelate aminotransferase | N-acetyl-LL-2,6-diaminopimelate + 2-Oxoglutarate <=> L-Glutamate + L-2-Acetamido-6-oxopimelate | cytosol | 2.6.1.- | pkb:B4V02_07885 or bmur:ABE28_007005 | -
Acetyl-CoA:L-2,3,4,5-tetrahydrodipicolinate N2-acetyltransferase | tetrahydrodipicolinate + H2O + Acetyl-CoA <=> L-2-Acetamido-6-oxopimelate + CoA | cytosol | 2.3.1.89 | bsj:UP17_06915 | -
N-Succinyl-LL-2,6-diaminoheptanedioate amidohydrolase | N-Succinyl-L-2,6-diaminopimelate + H2O <=> LL-2,6-Diaminopimelate + Succinate | cytosol | 3.5.1.18 | pbut:DTO10_14420 or bsj:UP17_18590 or keb:GXN75_10190 or lhw:BSQ49_02210 or lacy:A4V08_35160 | -
N6-Acetyl-LL-2,6-diaminoheptanedioate amidohydrolase | N-acetyl-LL-2,6-diaminopimelate + H2O <=> LL-2,6-Diaminopimelate + Acetate | cytosol | 3.5.1.47 | pbut:DTO10_19660 | -
DAPE | LL-2,6-Diaminopimelate <=> meso-2,6-Diaminopimelate | cytosol | 5.1.1.7 | pbut:DTO10_01220 | -
Udp-N-Acetylmuramoyl-L-Alanyl-D-Glutamate:(L)-Meso-2,6-Diaminoheptanedioate Gamma-Ligase (Adp-Forming) | meso-2,6-Diaminopimelate + UDP-N-acetylmuramoyl-L-alanyl-D-glutamate + ATP => UDP-N-acetylmuramoyl-L-alanyl-D-gamma-glutamyl-meso-2-6-diaminopimelate + ADP + Phosphate + H+ | cytosol | 6.3.2.13 | pasa:BAOM_1561 | -
UDP-N-acetylmuramoyl-L-alanyl-D-glutamyl-meso-2,6-diaminopimeloyl-D-alanyl-D-alanine synthetase | Ala-Ala + UDP-N-acetylmuramoyl-L-alanyl-D-gamma-glutamyl-meso-2-6-diaminopimelate + ATP <=> UDP-N-acetylmuramoyl-L-alanyl-D-glutamyl-6-carboxy-L-lysyl-D-alanyl- D-alanine + ADP + Phosphate + H+ | cytosol | 6.3.2.10, 6.3.2.15 | slac:SKTS_14590 or lgy:T479_09385 or lys:LBYS11_08350 or halk:CUU95_12670 or lyz:DCE79_09165 or hmo:HM1_1592 or dsf:UWK_01734 or bsj:UP17_01335 | -
DAP-decarboxylase | H+ + meso-2,6-Diaminopimelate => L-Lysine + CO2 | cytosol | 4.1.1.20 | pasa:BAOM_3587 | -
(S)-2,3,4,5-tetrahydropyridine-2,6-dicarboxylate:NAD(P)+ oxidoreductase | NAD + tetrahydrodipicolinate <=> Dihydrodipicolinate + NADH + H+ | cytosol | 1.3.1.26 | pasa:BAOM_3510 | -
(S)-2,3,4,5-tetrahydropyridine-2,6-dicarboxylate:NAD(P)+ oxidoreductase | NADP + tetrahydrodipicolinate <=> NADPH + H+ + Dihydrodipicolinate | cytosol | 1.3.1.26 | pasa:BAOM_3510 | -

Genes: slac:SKTS_14590, lgy:T479_09385, lys:LBYS11_08350, halk:CUU95_12670, lyz:DCE79_09165, hmo:HM1_1592, dsf:UWK_01734, bsj:UP17_01335, pasa:BAOM_1561, baci:B1NLA3E_13330, dor:Desor_4581, mas:Mahau_2250, abao:BEQ56_09255, sti:Sthe_2225, bpro:PMF13cell1_04093, bsy:I653_04775, tfr:BR63_13070, pbut:DTO10_14420, bsj:UP17_18590, keb:GXN75_10190, lhw:BSQ49_02210, lacy:A4V08_35160, pasa:BAOM_3587, bsj:UP17_06915, bsj:UP17_05875, pkb:B4V02_07885, bmur:ABE28_007005, pbut:DTO10_19660, pbut:DTO10_01220, pasa:BAOM_3510

Subsystem: Lysine biosynthesis